Taurine biosynthesis in Pan troglodytes

Class: Organosulfur biosynthesis. Proteins placed by automatic annotation (unreviewed entries).

Sub-pathway: hypotaurine from L-cysteine
Step 1 of 2: cysteine dioxygenase (EC 1.13.11.20). Genes: CDO1 (H2QRC7)
  L-cysteine + O2 = 3-sulfino-L-alanine + H(+) [RHEA:20441]

Not placed at a step:
Other members. Genes: CDO1 (K7BG46)
